Glycine cleavage in Paradesulfovibrio bizertensis SY-1

Genome GCF_021391355.1 (Thermodesulfobacteriota); 5 of 5 orthologous groups present.

- GcvP1, Glycine cleavage system protein P (pyridoxal-binding), N-terminal domain (COG0403; EC 1.4.4.2): LWC08_RS00790 (WP_233813958.1, 444 aa)
- GcvP2, Glycine cleavage system protein P (pyridoxal-binding), C-terminal domain (COG1003; EC 1.4.4.2): LWC08_RS00785 (WP_233813956.1, 482 aa)
- GcvT, Glycine cleavage system protein T (aminomethyltransferase) (COG0404; EC 2.1.2.10): LWC08_RS04410 (WP_078684786.1, 360 aa)
- GcvH, Glycine cleavage system protein H (lipoate-binding) (COG0509): LWC08_RS00795 (WP_233813960.1, 125 aa)
- Lpd, Dihydrolipoyl dehydrogenase (COG1249; EC 1.8.1.4): LWC08_RS00780 (WP_233813955.1, 459 aa), LWC08_RS11085 (WP_233813210.1, 483 aa)
